Lipoprotein biosynthesis (N-acyl transfer) in Gemmata obscuriglobus

Class: Protein modification. Proteins placed by automatic annotation (unreviewed entries).

Member: apolipoprotein N-acyltransferase (EC 2.3.1.269). Genes: lnt (C1280_36060, A0A2Z3H500)
  N-terminal S-1,2-diacyl-sn-glyceryl-L-cysteinyl-[lipoprotein] + a glycerophospholipid = N-acyl-S-1,2-diacyl-sn-glyceryl-L-cysteinyl-[lipoprotein] + a 2-acyl-sn-glycero-3-phospholipid + H(+) [RHEA:48228]
